Organism: Olea europaea
Source: MapMan bin assignment (PLAZA 5.0)

Genes assigned to this bin (3):
- Oeu062272.2
- Oeu029653.1
- Oeu024925.1

MapMan bin: Protein homeostasis > ubiquitin-proteasome system > ubiquitin-fold protein conjugation > Cullin-based ubiquitylation complexes > CUL4-DDB1 E3 ubiquitin ligase complexes > substrate adaptor activities > substrate adaptor (ABD1)
Identifier: 19.2.2.8.3.4.2
Parent bin: Protein homeostasis > ubiquitin-proteasome system > ubiquitin-fold protein conjugation > Cullin-based ubiquitylation complexes > CUL4-DDB1 E3 ubiquitin ligase complexes > substrate adaptor activities
